Ribosome biogenesis in eukaryotes - Rahnella aceris Y9602
KEGG pathway rah03008
Organism: Rahnella aceris Y9602 (Prokaryotes > Bacteria > Enterobacteria > Rahnella)
Genes are placed on KEGG's reference pathway by orthology. The organism may not use every step.
Class: Genetic Information Processing > Translation

Ribosomes are the cellular factories responsible for making proteins. In eukaryotes, ribosome biogenesis involves the production and correct assembly of four rRNAs and about 80 ribosomal proteins. It requires hundreds of factors not present in the mature particle. In the absence of these proteins, ribosome biogenesis is stalled and cell growth is terminated even under optimal growth conditions. The primary pre-rRNA transcript is assembled into the 90S pre-ribosome, which contains both 40S and 60S assembly factors. Within this complex, the pre-rRNA is cleaved. pre-60S ribosomes are subjected to several sequential processing steps in the nucleoplasm involving numerous assembly intermediates before it is exported to the cytoplasm and matured into the 60S ribosomal subunit. The pre-40S ribosome is matured to the small ribosomal subunit in the cytoplasm by cleavage.

Genes:
* Rahaq_3434: ribonuclease III [K03685; EC 3.1.26.3]
* Rahaq_0420: Exonuclease RNase T and DNA polymerase III [K13288; EC 3.1.-.-]
* Rahaq_4046: RIO-like kinase [K07178; EC 2.7.11.1]
